Fatty acid reduction for biolumincescence in Anaeromicropila populeti

Class: Lipid metabolism. Proteins placed by automatic annotation (unreviewed entries).

Member: long-chain-fatty-acyl-CoA reductase (EC 1.2.1.50). Genes: SAMN05661086_01318 (A0A1I6J0M5)
  a long-chain fatty aldehyde + NADP(+) + CoA = a long-chain fatty acyl-CoA + NADPH + H(+) [RHEA:15437]
